IMP biosynthesis via salvage pathway in Ligilactobacillus agilis DSM 20509

Class: Purine metabolism. Proteins placed by automatic annotation (unreviewed entries).

Sub-pathway: IMP from hypoxanthine
Step 1 of 1: hypoxanthine phosphoribosyltransferase (EC 2.4.2.8). Genes: FC14_GL000771 (A0A0R2ASF8)
  GMP + diphosphate = guanine + 5-phospho-alpha-D-ribose 1-diphosphate [RHEA:25424]
  IMP + diphosphate = hypoxanthine + 5-phospho-alpha-D-ribose 1-diphosphate [RHEA:17973]
